# Phenylalanine, tyrosine and tryptophan biosynthesis - Bradyrhizobium cosmicum
KEGG pathway brs00400
Organism: Bradyrhizobium cosmicum (Prokaryotes > Bacteria > Alphaproteobacteria > Bradyrhizobium)
Genes are placed on KEGG's reference pathway by orthology. The organism may not use every step.
Class: Metabolism > Amino acid metabolism

[Shikimate pathway, phosphoenolpyruvate + erythrose-4P => chorismate (module M00022, complete in this genome)]
1. Phosphoenolpyruvate + D-Erythrose 4-phosphate => 2-Dehydro-3-deoxy-D-arabino-heptonate 7-phosphate. Phosphoenolpyruvate + D-Erythrose 4-phosphate + H2O <=> 2-Dehydro-3-deoxy-D-arabino-heptonate 7-phosphate + Orthophosphate (R01826, EC 2.5.1.54). Catalysed by 3-deoxy-7-phosphoheptulonate synthase: aroG (S23_38860), S23_44630.
2. 2-Dehydro-3-deoxy-D-arabino-heptonate 7-phosphate => 3-Dehydroquinate. 2-Dehydro-3-deoxy-D-arabino-heptonate 7-phosphate <=> 3-Dehydroquinate + Orthophosphate (R03083, EC 4.2.3.4). Catalysed by 3-dehydroquinate synthase: aroB (S23_06140).
3. 3-Dehydroquinate <=> 3-Dehydroshikimate. 3-Dehydroquinate <=> 3-Dehydroshikimate + H2O (R03084, EC 4.2.1.10). Catalysed by 3-dehydroquinate dehydratase II: aroQ (S23_39910), S23_36560.
4. 3-Dehydroshikimate <=> Shikimate. Shikimate + NADP+ <=> 3-Dehydroshikimate + NADPH + H+ (R02413, EC 1.1.1.25). Catalysed by shikimate dehydrogenase: aroE (S23_60240).
5. Shikimate => Shikimate 3-phosphate. ATP + Shikimate <=> ADP + Shikimate 3-phosphate (R02412, EC 2.7.1.71). Catalysed by shikimate kinase: S23_06130.
6. Shikimate 3-phosphate <=> 5-O-(1-Carboxyvinyl)-3-phosphoshikimate. Phosphoenolpyruvate + Shikimate 3-phosphate <=> Orthophosphate + 5-O-(1-Carboxyvinyl)-3-phosphoshikimate (R03460, EC 2.5.1.19). Catalysed by 3-phosphoshikimate 1-carboxyvinyltransferase: aroA (S23_00950).
7. 5-O-(1-Carboxyvinyl)-3-phosphoshikimate => Chorismate. 5-O-(1-Carboxyvinyl)-3-phosphoshikimate <=> Chorismate + Orthophosphate (R01714, EC 4.2.3.5). Catalysed by chorismate synthase: aroC (S23_53330).

[Tryptophan biosynthesis, chorismate => tryptophan (module M00023, complete in this genome)]
1. Chorismate => Anthranilate. Chorismate + Ammonia <=> Anthranilate + Pyruvate + H2O (R00985, EC 4.1.3.27). Catalysed by anthranilate synthase: trpE (S23_54990). Alternatively: Chorismate + L-Glutamine <=> Anthranilate + Pyruvate + L-Glutamate (R00986, EC 4.1.3.27). Catalysed by anthranilate synthase: trpE.
2. Anthranilate <=> N-(5-Phospho-D-ribosyl)anthranilate. N-(5-Phospho-D-ribosyl)anthranilate + Diphosphate <=> Anthranilate + 5-Phospho-alpha-D-ribose 1-diphosphate (R01073, EC 2.4.2.18). Catalysed by anthranilate phosphoribosyltransferase: trpD (S23_33620).
3. N-(5-Phospho-D-ribosyl)anthranilate <=> 1-(2-Carboxyphenylamino)-1-deoxy-D-ribulose 5-phosphate (R03509, EC 5.3.1.24). Catalysed by phosphoribosylanthranilate isomerase: trpF (S23_00890).
4. 1-(2-Carboxyphenylamino)-1-deoxy-D-ribulose 5-phosphate <=> Indoleglycerol phosphate. 1-(2-Carboxyphenylamino)-1-deoxy-D-ribulose 5-phosphate <=> Indoleglycerol phosphate + CO2 + H2O (R03508, EC 4.1.1.48). Catalysed by indole-3-glycerol phosphate synthase: trpC (S23_33610).
5. Indoleglycerol phosphate <=> L-Tryptophan. L-Serine + Indoleglycerol phosphate <=> L-Tryptophan + D-Glyceraldehyde 3-phosphate + H2O (R02722, EC 4.2.1.20). Catalysed by tryptophan synthase alpha chain: trpA (S23_00870); tryptophan synthase beta chain: trpB (S23_00880).

[Further reactions]
* Prephenate => Phenylpyruvate. Prephenate <=> Phenylpyruvate + H2O + CO2 (R01373, EC 4.2.1.51, 4.2.1.91). Catalysed by cyclohexadienyl dehydratase: pheC (S23_35510); prephenate dehydratase: pheA (S23_09820).
* Phenylpyruvate <=> L-Phenylalanine. L-Phenylalanine + 2-Oxoglutarate <=> Phenylpyruvate + L-Glutamate (R00694, EC 2.6.1.1, 2.6.1.9). Catalysed by aspartate aminotransferase: S23_14620, aatA (S23_60300); histidinol-phosphate aminotransferase: hisC (S23_20680), hisC (S23_63960).
* Prephenate <=> 3-(4-Hydroxyphenyl)pyruvate. Prephenate + NAD+ <=> 3-(4-Hydroxyphenyl)pyruvate + CO2 + NADH + H+ (R01728, EC 1.3.1.12). Catalysed by cyclohexadieny/prephenate dehydrogenase: tyrC (S23_63970).
* 3-(4-Hydroxyphenyl)pyruvate <=> L-Tyrosine. L-Tyrosine + 2-Oxoglutarate <=> 3-(4-Hydroxyphenyl)pyruvate + L-Glutamate (R00734, EC 2.6.1.1, 2.6.1.9). Catalysed by aspartate aminotransferase: S23_14620, aatA; histidinol-phosphate aminotransferase: hisC.
* L-Arogenate => L-Tyrosine. L-Arogenate + NAD+ <=> L-Tyrosine + CO2 + NADH + H+ (R00732, EC 1.3.1.43). Catalysed by cyclohexadieny/prephenate dehydrogenase: tyrC.
* L-Arogenate => L-Phenylalanine. L-Arogenate <=> L-Phenylalanine + H2O + CO2 (R00691, EC 4.2.1.51, 4.2.1.91). Catalysed by cyclohexadienyl dehydratase: pheC; prephenate dehydratase: pheA.
* Shikimate <=> 3-Dehydroshikimate. Shikimate + NAD+ <=> 3-Dehydroshikimate + NADH + H+ (R06847, EC 1.1.1.24). Catalysed by quinate/shikimate dehydrogenase (NAD+): aroE (S23_67540).
* Indoleglycerol phosphate <=> Indole. Indoleglycerol phosphate <=> Indole + D-Glyceraldehyde 3-phosphate (R02340, EC 4.2.1.20). Catalysed by tryptophan synthase alpha chain: trpA; tryptophan synthase beta chain: trpB.
* Indole => L-Tryptophan. L-Serine + Indole <=> L-Tryptophan + H2O (R00674, EC 4.2.1.20). Catalysed by tryptophan synthase alpha chain: trpA; tryptophan synthase beta chain: trpB.
* Quinate <=> 3-Dehydroquinate. Quinate + NAD+ <=> 3-Dehydroquinate + NADH + H+ (R01872, EC 1.1.1.24). Catalysed by quinate/shikimate dehydrogenase (NAD+): aroE.

[Modules complete in this genome]
* Shikimate pathway, phosphoenolpyruvate + erythrose-4P => chorismate (M00022)
* Tryptophan biosynthesis, chorismate => tryptophan (M00023)
